1,4-dihydroxy-2-naphthoate biosynthesis in Clostridium pasteurianum DSM 525 = ATCC 6013

Class: Quinol/quinone metabolism. Proteins placed by automatic annotation (unreviewed entries).

Sub-pathway: 1,4-dihydroxy-2-naphthoate from chorismate
Step 2 of 7: 2-succinyl-5-enolpyruvyl-6-hydroxy-3-cyclohexene-1-carboxylic-acid synthase (EC 2.2.1.9). Genes: menD (CLPA_c25500, A0A0H3J553)
  isochorismate + 2-oxoglutarate + H(+) = 5-enolpyruvoyl-6-hydroxy-2-succinyl-cyclohex-3-ene-1-carboxylate + CO2 [RHEA:25593]
Step 3 of 7: 2-succinyl-6-hydroxy-2,4-cyclohexadiene-1-carboxylate synthase (EC 4.2.99.20). Genes: menH (CLPA_c25460, A0A0H3JAJ7)
  5-enolpyruvoyl-6-hydroxy-2-succinyl-cyclohex-3-ene-1-carboxylate = (1R,6R)-6-hydroxy-2-succinyl-cyclohexa-2,4-diene-1-carboxylate + pyruvate [RHEA:25597]
Step 4 of 7: o-succinylbenzoate synthase (EC 4.2.1.113). Genes: menC (CLPA_c25430, A0A0H3J5Y9)
  (1R,6R)-6-hydroxy-2-succinyl-cyclohexa-2,4-diene-1-carboxylate = 2-succinylbenzoate + H2O [RHEA:10196]
Step 5 of 7: o-succinylbenzoate--CoA ligase (EC 6.2.1.26). Genes: menE (CLPA_c25440, A0A0H3J9A6)
  2-succinylbenzoate + ATP + CoA = 2-succinylbenzoyl-CoA + AMP + diphosphate [RHEA:17009]
Step 6 of 7: 1,4-dihydroxy-2-naphthoyl-CoA synthase (EC 4.1.3.36). Genes: menB (CLPA_c25450, A0A0H3J524)
  2-succinylbenzoyl-CoA + H(+) = 1,4-dihydroxy-2-naphthoyl-CoA + H2O [RHEA:26562]
